Cell wall organisation > sporopollenin > biosynthesis > hydroxyalkyl alpha-pyrone synthase (PKS)
Cucumis sativus, MapMan bin assignment (MapMan store resource 536)

Identifier: 21.8.1.5
Parent bin: Cell wall organisation > sporopollenin > biosynthesis

Genes assigned to this bin (2):
- csav3_1g001860
- csav3_4g027940
